Organism: Dysgonomonas hofstadii. Proteins placed by automatic annotation (unreviewed entries).

Sub-pathway: AMP from IMP
Step 1 of 2: adenylosuccinate synthase (EC 6.3.4.4). Genes: purA (GGR21_000505, A0A840CKQ1)
  IMP + L-aspartate + GTP = N(6)-(1,2-dicarboxyethyl)-AMP + GDP + phosphate + 2 H(+) [RHEA:15753]
Step 2 of 2: adenylosuccinate lyase (EC 4.3.2.2). Genes: GGR21_000497 (A0A840CF70)
  N(6)-(1,2-dicarboxyethyl)-AMP = fumarate + AMP [RHEA:16853]
  (2S)-2-[5-amino-1-(5-phospho-beta-D-ribosyl)imidazole-4-carboxamido]succinate = 5-amino-1-(5-phospho-beta-D-ribosyl)imidazole-4-carboxamide + fumarate [RHEA:23920]

Pathway: AMP biosynthesis via de novo pathway (purine metabolism) in Dysgonomonas hofstadii.
